Limonene and pinene degradation - Mycobacterium dioxanotrophicus
KEGG pathway mdx00903
Organism: Mycobacterium dioxanotrophicus (Prokaryotes > Bacteria > Actinomycetota > Mycobacterium)
The steps and any description are KEGG's general ones. This genome's genes are matched to them by orthology.
Class: Metabolism > Metabolism of terpenoids and polyketides

Reactions:
* (3S,6R)-6-Isopropenyl-3-methyl-2-oxo-oxepanone => (5R)-6-Hydroxy-5-isopropenyl-2-methylhexanoate. (3S,6R)-6-Isopropenyl-3-methyl-2-oxo-oxepanone + H2O <=> (5R)-6-Hydroxy-5-isopropenyl-2-methylhexanoate (R06391, EC 3.1.1.83). Catalysed by epsilon-lactone hydrolase: BTO20_27290, BTO20_28875.
* (4R,7R)-4-Isopropenyl-7-methyl-2-oxo-oxepanone => (3R)-6-Hydroxy-3-isopropenyl-heptanoate. (4R,7R)-4-Isopropenyl-7-methyl-2-oxo-oxepanone + H2O <=> (3R)-6-Hydroxy-3-isopropenyl-heptanoate (R06390, EC 3.1.1.83). Catalysed by epsilon-lactone hydrolase: BTO20_27290, BTO20_28875.
* Perillyl aldehyde => Perillic acid. Perillyl aldehyde + H2O + NAD+ <=> Perillic acid + NADH + H+ (R06366, EC 1.2.1.3). Catalysed by aldehyde dehydrogenase (NAD+): BTO20_24130, BTO20_32230, BTO20_30810, BTO20_34820, BTO20_22835, BTO20_10710, BTO20_10765.
* (3S,6S)-6-Isopropenyl-3-methyl-2-oxo-oxepanone => (5S)-6-Hydroxy-5-isopropenyl-2-methylhexanoate. (3S,6S)-6-Isopropenyl-3-methyl-2-oxo-oxepanone + H2O <=> (5S)-6-Hydroxy-5-isopropenyl-2-methylhexanoate (R06393, EC 3.1.1.83). Catalysed by epsilon-lactone hydrolase: BTO20_27290, BTO20_28875.
* (4S,7R)-4-Isopropenyl-7-methyl-2-oxo-oxepanone => (3S)-6-Hydroxy-3-isopropenyl-heptanoate. (4S,7R)-4-Isopropenyl-7-methyl-2-oxo-oxepanone + H2O <=> (3S)-6-Hydroxy-3-isopropenyl-heptanoate (R06392, EC 3.1.1.83). Catalysed by epsilon-lactone hydrolase: BTO20_27290, BTO20_28875.
* Limonene-1,2-epoxide => Limonene-1,2-diol. Limonene-1,2-epoxide + H2O <=> Limonene-1,2-diol (R05784, EC 3.3.2.8). Catalysed by limonene-1,2-epoxide hydrolase: BTO20_22135.
* (4S)-Limonene-1,2-epoxide => (1R,2R,4S)-Limonene-1,2-diol. (4S)-Limonene-1,2-epoxide + H2O <=> (1R,2R,4S)-Limonene-1,2-diol (R09387, EC 3.3.2.8). Catalysed by limonene-1,2-epoxide hydrolase: BTO20_22135.
